Receptor: EPHA7
Organism: Sus scrofa

Ligands in cell-cell communication lists:
- EFNA1 (Ephrin-A1): listed by ConnectomeDB2025; inferred from the human pair; PMID 22568954
- EFNA2: listed by ConnectomeDB2025; inferred from the human pair; PMID 10366629, 22568954
- EFNA3: listed by ConnectomeDB2025; inferred from the human pair; PMID 10366629, 22568954
- EFNA4: listed by ConnectomeDB2025; inferred from the human pair; PMID 22568954, 8755474
- EFNA5: listed by ConnectomeDB2025; inferred from the human pair; PMID 10366629, 22568954